A KEGG organism pathway
Organism: Gimesia algae (Prokaryotes > Bacteria > Planctomycetota > Gimesia)
The steps and any description are KEGG's general ones. This genome's genes are matched to them by orthology.
Only part of this genome's gene assignments is listed here.

## Reactions
- L-Glutamate => L-Glutamyl 5-phosphate. ATP + L-Glutamate <=> ADP + L-Glutamyl 5-phosphate (R00239, EC 2.7.2.11). Catalysed by glutamate 5-kinase: proB (Pan161_55120).
- L-Glutamyl 5-phosphate => L-Glutamate 5-semialdehyde. L-Glutamate 5-semialdehyde + Orthophosphate + NADP+ <=> L-Glutamyl 5-phosphate + NADPH + H+ (R03313, EC 1.2.1.41). Catalysed by glutamate-5-semialdehyde dehydrogenase: proA_1 (Pan161_22240).

Name of this pathway: Carbapenem biosynthesis - Gimesia algae
KEGG pathway gax00332
Class: Metabolism > Biosynthesis of other secondary metabolites

Carbapenems are broad-spectrum beta-lactam antibiotics, which are often considered as the antibiotics of last resort. A naturally occurring carbapenem, thienamycin, was first discovered in Streptomyces cattleya. This diagram shows how a simple carbapenem, carbapenem-3-carboxylate, is synthesized from malonyl-CoA and pyrroline-5-carboxylate. For structurally complex carbapenems, such as thienamycin, olivanic acid, epi-thienamycin and carbapenems of the OA-6129 group, uncertainty remains about the mechanism and timing for the inversion of the C-5 carbapenam bridgehead, the desaturation of the C-2/C-3 bond and the attachment of the C-2 and C-6 side chains.
